Peptidoglycan biosynthesis in Sporosarcina sp.
Subsystem of Sporosarcina_sp__MAG_02__testmultiplegenomes_RAST_fbamodel_SEED_model (TheMEMOLab/SalmonMicrobialGenomeAtlas_SMGA), a genome-scale metabolic model of Sporosarcina sp.. It holds 7 reactions and 5 genes.
The model file names no subsystems; reactions are grouped by the subsystem or pathway that their identifiers have in BiGG, VMH, KEGG or MetaCyc, so a group may be only a fragment of its pathway.

1. UDP-N-acetylmuramoyl-L-alanyl-D-glutamyl-L-lysine:alanyl-D-alanine, EC 6.3.2.10
   ATP + Ala-Ala + UDP-N-acetylmuramoyl-L-alanyl-gamma-D-glutamyl-L-lysine -> ADP + Phosphate + H+ + UDPMurAc(oyl-L-Ala-D-gamma-Glu-L-Lys-D-Ala-D-Ala)  (cytosol_0)
   Genes: Sporosarcina_sp._MAG_02__testmultiplegenomes.RAST.CDS.2520

2. UDPMurAcoyl L Ala D gamma Glu L Lys D Ala D Ala undecaprenyl phosphate phospho N acetylmuramoyl pentapeptide transferase, EC 2.7.8.13
   Undecaprenylphosphate + UDPMurAc(oyl-L-Ala-D-gamma-Glu-L-Lys-D-Ala-D-Ala) <-> UMP + MurAc(oyl-L-Ala-D-gamma-Glu-L-Lys-D-Ala-D-Ala)-diphospho- undecaprenol  (cytosol_0)
   Genes: Sporosarcina_sp._MAG_02__testmultiplegenomes.RAST.CDS.271

3. UDP N acetylmuramoyl L alanyl gamma D glutamyl meso 2 6 diaminopimeloyl D alanyl D alanine undecaprenyl phosphate phospho N acetylmuramoyl pentapeptide transferase, EC 2.7.8.13
   Undecaprenylphosphate + UDP-N-acetylmuramoyl-L-alanyl-D-glutamyl-6-carboxy-L-lysyl-D-alanyl- D-alanine <-> UMP + Undecaprenyl-diphospho-N-acetylmuramoyl-L-alanyl-D-glutamyl-meso-2-6-diaminopimeloyl-D-alanyl-D-alanine  (cytosol_0)
   Genes: Sporosarcina_sp._MAG_02__testmultiplegenomes.RAST.CDS.271

4. UDP N acetyl D glucosamine undecaprenyl diphospho N acetylmuramoyl L alanyl gamma D glutamyl meso 2 6 diaminopimeloyl D alanyl D alanine 4 beta N acetylglucosaminlytransferase, EC 2.4.1.227
   UDP-N-acetylglucosamine + Undecaprenyl-diphospho-N-acetylmuramoyl-L-alanyl-D-glutamyl-meso-2-6-diaminopimeloyl-D-alanyl-D-alanine <-> UDP + Undecaprenyl-diphospho-N-acetylmuramoyl--N-acetylglucosamine-L-ala-D-glu-meso-2-6-diaminopimeloyl-D-ala-D-ala  (cytosol_0)
   Genes: Sporosarcina_sp._MAG_02__testmultiplegenomes.RAST.CDS.1386

5. UDP N acetyl D glucosamine N acetyl alpha D muramyloyl L Ala gamma D Glu L Lys D Ala D Ala diphosphoundecaprenol 4 beta N acetylglucosaminlytransferase, EC 2.4.1.227
   UDP-N-acetylglucosamine + MurAc(oyl-L-Ala-D-gamma-Glu-L-Lys-D-Ala-D-Ala)-diphospho- undecaprenol <-> UDP + Undecaprenyl-diphospho-N-acetylmuramoyl-(N-acetylglucosamine)-L-alanyl-gamma-D-glutamyl-L-lysyl-D-alanyl-D-alanine  (cytosol_0)
   Genes: Sporosarcina_sp._MAG_02__testmultiplegenomes.RAST.CDS.1386

6. Undecaprenyl diphospho N acetylmuramoyl N acetylglucosamine L alanyl gamma D glutamyl L lysyl D alanyl D alanine ammonia ligase ADP forming, EC 6.3.5.-
   ATP + NH3 + Undecaprenyl-diphospho-N-acetylmuramoyl-(N-acetylglucosamine)-L-alanyl-gamma-D-glutamyl-L-lysyl-D-alanyl-D-alanine -> ADP + Phosphate + H+ + Undecaprenyl-diphospho-N-acetylmuramoyl-(N-acetylglucosamine)-L-alanyl-D-isoglutaminyl-L-lysyl-D-alanyl-D-alanine  (cytosol_0)
   Genes: Sporosarcina_sp._MAG_02__testmultiplegenomes.RAST.CDS.1008

7. Undecaprenyl-diphosphate phosphohydrolase, EC 3.6.1.27
   H2O + Bactoprenyl diphosphate -> Phosphate + 2 H+ + Undecaprenylphosphate  (cytosol_0)
   Genes: Sporosarcina_sp._MAG_02__testmultiplegenomes.RAST.CDS.2522